# Bacterial chemotaxis - Pragia fontium
KEGG pathway pfq02030
Organism: Pragia fontium (Prokaryotes > Bacteria > Enterobacteria > Pragia)
Genes are placed on KEGG's reference pathway by orthology. The organism may not use every step.
Class: Cellular Processes > Cell motility

Chemotaxis is the process by which cells sense chemical gradients in their environment and then move towards more favorable conditions. In chemotaxis, events at the receptors control autophosphorylation of the CheA histidine kinase, and the phosphohistidine is the substrate for the response regulator CheY, which catalyzes the transfer of the phosphoryl group to a conserved aspartate. The resulting CheY-P can interact with the switch mechanism in the motor. This interaction causes a change in behavior, such as in direction or speed of rotation of flagella.

Interactions and regulation (reference wiring, genes placed by orthology)
- Key: -> activation, -| inhibition, => induced expression, =| repressed expression, --- binding, -+- dissociation, ..> indirect effect, -/- lost interaction, ... state change.
- the complex of QQ39_04170 [fliN] + QQ39_04175 [fliM] + fliG ..> the complex of QQ39_04380 [motA] + QQ39_04385 [motB]
- D-Ribose -> QQ39_16115 [rbsB]
- Dipeptide -> QQ39_08095 [dppA]

Genes
- QQ39_16115: D-ribose transporter subunit RbsB [K10439]
- QQ39_08095: peptide ABC transporter substrate-binding protein [K12368]
- fliG (QQ39_04195): flagellar motor switch protein G [K02410]
- QQ39_04175: flagellar motor switch protein FliM [K02416]
- QQ39_04170: hypothetical protein [K02417]
- QQ39_04380: flagellar motor protein MotA [K02556]
- QQ39_04385: hypothetical protein [K02557]
